Protein modification > targeting peptide maturation > endomembrane system > SPC endoplasmic signal peptidase complex
Brachypodium distachyon, MapMan bin assignment (PLAZA 5.0)

Identifier: 18.11.1.1
Parent bin: Protein modification > targeting peptide maturation > endomembrane system
Child terms with annotated genes: Protein modification > targeting peptide maturation > endomembrane system > SPC endoplasmic signal peptidase complex > catalytic component SEC11 (3); Protein modification > targeting peptide maturation > endomembrane system > SPC endoplasmic signal peptidase complex > component SPCs1 (1); Protein modification > targeting peptide maturation > endomembrane system > SPC endoplasmic signal peptidase complex > component SPCs2 (1); Protein modification > targeting peptide maturation > endomembrane system > SPC endoplasmic signal peptidase complex > component SPCs3 (2)

Protein modification > targeting peptide maturation > endomembrane system > SPC endoplasmic signal peptidase complex > catalytic component SEC11 (3):
LOC100821687 LOC100829703 LOC100844570

Protein modification > targeting peptide maturation > endomembrane system > SPC endoplasmic signal peptidase complex > component SPCs1 (1):
LOC100844194

Protein modification > targeting peptide maturation > endomembrane system > SPC endoplasmic signal peptidase complex > component SPCs2 (1):
LOC100823018

Protein modification > targeting peptide maturation > endomembrane system > SPC endoplasmic signal peptidase complex > component SPCs3 (2):
LOC100835585, LOC100840522
